A KEGG organism pathway
Organism: Marivita sp. tig00000067 (Prokaryotes > Bacteria > Alphaproteobacteria > Marivita)
Derived from the reference map by orthology, which does not show that the pathway is active here.

Interactions and regulation (reference wiring, genes placed by orthology)
* Key: -> activation, -| inhibition, => induced expression, =| repressed expression, --- binding, -+- dissociation, ..> indirect effect, -/- lost interaction, ... state change.
* ACMVPR_01150 [cheA] -> ACMVPR_01155 [cheY]; ACMVPR_01125 [cheB] (phosphorylation)
* ACMVPR_01125 [cheB] -> ACMVPR_01140 [mcp]/ACMVPR_17955 [mcp] (demethylation, inhibition)
* ACMVPR_01140 [mcp]/ACMVPR_17955 [mcp] -> the complex of ACMVPR_01135 [cheW]/ACMVPR_01145 [cheW] + ACMVPR_01150 [cheA]
* ACMVPR_01155 [cheY] ..> the complex of ACMVPR_16025 [fliN] + ACMVPR_00390 [fliM] + ACMVPR_06985 [fliG]
* the complex of ACMVPR_16025 [fliN] + ACMVPR_00390 [fliM] + ACMVPR_06985 [fliG] ..> the complex of motA + ACMVPR_16570 [motB]
* ACMVPR_01130 [cheR] -> ACMVPR_01140 [mcp]/ACMVPR_17955 [mcp] (methylation, inhibition)
* ACMVPR_16025 [fliN] -| ACMVPR_01155 [cheY] (dephosphorylation)
* D-Ribose -> ACMVPR_03005 [rbsB]/ACMVPR_14930 [rbsB]/ACMVPR_15400 [rbsB]

Genes
* ACMVPR_01140: methyl-accepting chemotaxis protein [K03406]
* ACMVPR_17955: methyl-accepting chemotaxis protein [K03406]
* ACMVPR_03005: substrate-binding domain-containing protein [K10439]
* ACMVPR_14930: substrate-binding domain-containing protein [K10439]
* ACMVPR_15400: sugar ABC transporter substrate-binding protein [K10439]
* ACMVPR_01150: chemotaxis protein CheA [K03407; EC 2.7.13.3]
* ACMVPR_01135: chemotaxis protein CheW [K03408]
* ACMVPR_01145: chemotaxis protein CheW [K03408]
* ACMVPR_01155: response regulator [K03413]
* ACMVPR_01125: protein-glutamate methylesterase/protein-glutamine glutaminase [K03412; EC 3.1.1.61, 3.5.1.44]
* ACMVPR_01130: CheR family methyltransferase [K00575; EC 2.1.1.80]
* ACMVPR_06985: flagellar motor switch protein FliG [K02410]
* ACMVPR_00390: FliM/FliN family flagellar motor switch protein [K02416]
* ACMVPR_16025: FliM/FliN family flagellar motor switch protein [K02417]
* motA (ACMVPR_16545): (GenBank) flagellar motor stator protein MotA [K02556]
* ACMVPR_16570: flagellar motor protein MotB [K02557]

Name of this pathway: Bacterial chemotaxis - Marivita sp. tig00000067
KEGG pathway matg02030
Class: Cellular Processes > Cell motility
